CMP-3-deoxy-D-manno-octulosonate biosynthesis in Notoacmeibacter marinus

Class: Nucleotide-sugar biosynthesis. Proteins placed by automatic annotation (unreviewed entries).

Sub-pathway: CMP-3-deoxy-D-manno-octulosonate from 3-deoxy-D-manno-octulosonate and CTP
Step 1 of 1: 3-deoxy-manno-octulosonate cytidylyltransferase (EC 2.7.7.38). Genes: kdsB (B7H23_13290, A0A231UT92), kdsB (B7H23_02245, A0A231V3W1)
  3-deoxy-alpha-D-manno-oct-2-ulosonate + CTP = CMP-3-deoxy-beta-D-manno-octulosonate + diphosphate [RHEA:23448]
